Beta-alanine metabolism in Rodentibacter pneumotropicus DSM 21403
Subsystem of AGORA2 Rodentibacter pneumotropicus DSM 21403, a genome-scale metabolic model of Rodentibacter pneumotropicus DSM 21403, version 2.01. It holds 3 reactions and 1 gene.

1. Aminobutyraldehyde Dehydrogenase, EC 1.2.1.-, 1.2.1.19, 1.2.1.3
   4-Aminobutanal + Water + Nicotinamide adenine dinucleotide → 4-Aminobutanoate + 2 proton + Nicotinamide adenine dinucleotide - reduced  (cytosol)
   Genes: A3GE_RS0100935

2. 4-Aminobutyraldehyde:nad[c]+ oxidoreductase, EC 1.2.1.3
   4-Aminobutanal + Water + Nicotinamide adenine dinucleotide phosphate ⇌ 4-Aminobutanoate + 2 proton + Nicotinamide adenine dinucleotide phosphate - reduced  (cytosol)
   Genes: A3GE_RS0100935

3. Beta-Aminopropion Aldehyde:NAD+ Oxidoreductase
   beta-Aminopropion aldehyde + Water + Nicotinamide adenine dinucleotide → beta-alanine + 2 proton + Nicotinamide adenine dinucleotide - reduced  (cytosol)
   Genes: A3GE_RS0100935